Nucleotide metabolism > purines > extracellular ATP
Utricularia gibba, MapMan bin assignment (PLAZA 5.0)

Identifier: 6.1.6
Parent bin: Nucleotide metabolism > purines
Child terms with annotated genes: Nucleotide metabolism > purines > extracellular ATP > ATP exporter (ANT1) (1); Nucleotide metabolism > purines > extracellular ATP > apyrase (APY) (1); Nucleotide metabolism > purines > extracellular ATP > adenosine proton symporter (ENT3) (3); Nucleotide metabolism > purines > extracellular ATP > adenine uptake transporter (AZG) (2)

Nucleotide metabolism > purines > extracellular ATP > ATP exporter (ANT1) (1):
unitig_46.g17911

Nucleotide metabolism > purines > extracellular ATP > apyrase (APY) (1):
- unitig_22.g6517

Nucleotide metabolism > purines > extracellular ATP > adenosine proton symporter (ENT3) (3):
unitig_21.g20227 unitig_61.g26111 unitig_62.g23520

Nucleotide metabolism > purines > extracellular ATP > adenine uptake transporter (AZG) (2):
unitig_60.g25665, unitig_699.g19730
